# Protein biosynthesis > translation elongation > eEF2 mRNA-translocation factor activity > regulatory eEF2 diphthamide-modification > diphthamide biosynthesis co-chaperone (DPH4)

Organism: Miscanthus sinensis
Source: MapMan bin assignment (PLAZA 5.0)

Genes assigned to this bin (4):
- Misin01G515700
- Misin02G510400
- Misin03G200600
- Misin04G209400

Identifier: 17.5.2.2.4
Parent bin: Protein biosynthesis > translation elongation > eEF2 mRNA-translocation factor activity > regulatory eEF2 diphthamide-modification
